Glycolysis in Trabulsiella guamensis ATCC 49490

Class: Carbohydrate degradation. Proteins placed by automatic annotation (unreviewed entries).

Sub-pathway: D-glyceraldehyde 3-phosphate and glycerone phosphate from D-glucose
Step 2 of 4: glucose-6-phosphate isomerase (EC 5.3.1.9). Genes: pgi (GTGU_02966, A0A085A587), GTGU_01704 (A0A085ABZ8), pgiA (GTGU_01705, A0A085ABZ9)
  alpha-D-glucose 6-phosphate = beta-D-fructose 6-phosphate [RHEA:11816]
Step 3 of 4: 6-phosphofructokinase (EC 2.7.1.11). Genes: pfkA (GTGU_03617, A0A084ZU16)
  beta-D-fructose 6-phosphate + ATP = beta-D-fructose 1,6-bisphosphate + ADP + H(+) [RHEA:16109]
Step 4 of 4: fructose-bisphosphate aldolase (EC 4.1.2.13). Genes: fbaA (GTGU_02843, A0A085A5G2)
  beta-D-fructose 1,6-bisphosphate = D-glyceraldehyde 3-phosphate + dihydroxyacetone phosphate [RHEA:14729]

Sub-pathway: D-glyceraldehyde 3-phosphate from glycerone phosphate
Step 1 of 1: triose-phosphate isomerase (EC 5.3.1.1). Genes: tpiA (GTGU_03952, A0A084ZQU2)
  D-glyceraldehyde 3-phosphate = dihydroxyacetone phosphate [RHEA:18585]

Sub-pathway: pyruvate from D-glyceraldehyde 3-phosphate
Step 2 of 5: phosphoglycerate kinase (EC 2.7.2.3). Genes: pgk (GTGU_02844, A0A085A5G3)
  (2R)-3-phosphoglycerate + ATP = (2R)-3-phospho-glyceroyl phosphate + ADP [RHEA:14801]
Step 3 of 5: phosphoglycerate mutase (2,3-diphosphoglycerate-dependent) (EC 5.4.2.11); phosphoglycerate mutase (2,3-diphosphoglycerate-independent) (EC 5.4.2.12). Genes: gpmI (GTGU_03909, A0A084ZRC9), gpmA (GTGU_03448, A0A084ZX87), gpmB (GTGU_01735, A0A085AC29)
  (2R)-2-phosphoglycerate = (2R)-3-phosphoglycerate [RHEA:15901]
Step 4 of 5: phosphopyruvate hydratase (EC 4.2.1.11). Genes: eno (GTGU_02588, A0A085A892)
  (2R)-2-phosphoglycerate = phosphoenolpyruvate + H2O [RHEA:10164]
Step 5 of 5: pyruvate kinase (EC 2.7.1.40). Genes: GTGU_00445 (A0A085AM35), GTGU_00203 (A0A085ARH3), GTGU_00202 (A0A085ARV8)
  pyruvate + ATP = phosphoenolpyruvate + ADP + H(+) [RHEA:18157]
